Organism: Dialister hominis. Proteins placed by automatic annotation (unreviewed entries).

Other members. Genes: menC_2 (Dia5BBH33_04590, A0A8D4UTP8), menC_1 (Dia5BBH33_04570, A0A8E4G0T3)

Pathway: menaquinone biosynthesis (quinol/quinone metabolism) in Dialister hominis.
